L-proline biosynthesis in Crystallibacter crystallopoietes

Class: Amino-acid biosynthesis. Proteins placed by automatic annotation (unreviewed entries).

Sub-pathway: L-glutamate 5-semialdehyde from L-glutamate
Step 1 of 2: glutamate 5-kinase (EC 2.7.2.11). Genes: proB (SAMN04489742_3969, A0A1H1GAY0)
  L-glutamate + ATP = L-glutamyl 5-phosphate + ADP [RHEA:14877]
Step 2 of 2: glutamate-5-semialdehyde dehydrogenase (EC 1.2.1.41). Genes: proA (SAMN04489742_3970, A0A1H1GAZ9)
  L-glutamate 5-semialdehyde + phosphate + NADP(+) = L-glutamyl 5-phosphate + NADPH + H(+) [RHEA:19541]

Sub-pathway: L-proline from L-glutamate 5-semialdehyde
Step 1 of 1: pyrroline-5-carboxylate reductase (EC 1.5.1.2). Genes: proC (SAMN04489742_2979, A0A1H1EKD9)
  L-proline + NADP(+) = (S)-1-pyrroline-5-carboxylate + NADPH + 2 H(+) [RHEA:14109]
  L-proline + NAD(+) = (S)-1-pyrroline-5-carboxylate + NADH + 2 H(+) [RHEA:14105]
